# Xylene degradation - Pseudomonas alloputida
KEGG pathway pald00622
Organism: Pseudomonas alloputida (Prokaryotes > Bacteria > other Gammaproteobacteria > Pseudomonas)
The steps and any description are KEGG's general ones. This genome's genes are matched to them by orthology.
Class: Metabolism > Xenobiotics biodegradation and metabolism

Benzoate degradation, benzoate => catechol / methylbenzoate => methylcatechol (module M00551, complete in this genome):
1. Benzoate => (1R,6S)-1,6-Dihydroxycyclohexa-2,4-diene-1-carboxylate. Benzoate + NADH + H+ + Oxygen <=> (1R,6S)-1,6-Dihydroxycyclohexa-2,4-diene-1-carboxylate + NAD+ (R05621, EC 1.14.12.10). Catalysed by benzoate/toluate 1,2-dioxygenase subunit alpha: benA (LU682_014720); benzoate/toluate 1,2-dioxygenase subunit beta: benB (LU682_014715); benzoate/toluate 1,2-dioxygenase reductase component: benC (LU682_014710).
2. (1R,6S)-1,6-Dihydroxycyclohexa-2,4-diene-1-carboxylate => Catechol. (1R,6S)-1,6-Dihydroxycyclohexa-2,4-diene-1-carboxylate + NAD+ <=> Catechol + NADH + CO2 + H+ (R00813, EC 1.3.1.25). Catalysed by dihydroxycyclohexadiene carboxylate dehydrogenase: LU682_014705.
3. New starting compound: Toluate => cis-1,2-Dihydroxy-4-methylcyclohexa-3,5-diene-1-carboxylate. Toluate + Oxygen + NADH + H+ <=> cis-1,2-Dihydroxy-4-methylcyclohexa-3,5-diene-1-carboxylate + NAD+ (R05290, EC 1.14.12.-). Catalysed by benzoate/toluate 1,2-dioxygenase subunit alpha: benA; benzoate/toluate 1,2-dioxygenase subunit beta: benB; benzoate/toluate 1,2-dioxygenase reductase component: benC.
4. cis-1,2-Dihydroxy-4-methylcyclohexa-3,5-diene-1-carboxylate => 4-Methylcatechol. cis-1,2-Dihydroxy-4-methylcyclohexa-3,5-diene-1-carboxylate + NAD+ <=> 4-Methylcatechol + CO2 + NADH + H+ (R05292, EC 1.3.1.67). Catalysed by dihydroxycyclohexadiene carboxylate dehydrogenase: LU682_014705.
5. New starting compound: o-Toluate => 1,2-Dihydroxy-6-methylcyclohexa-3,5-dienecarboxylate. o-Toluate + Oxygen + NADH + H+ <=> 1,2-Dihydroxy-6-methylcyclohexa-3,5-dienecarboxylate + NAD+ (R05428, EC 1.14.12.-). Catalysed by benzoate/toluate 1,2-dioxygenase subunit alpha: benA; benzoate/toluate 1,2-dioxygenase subunit beta: benB; benzoate/toluate 1,2-dioxygenase reductase component: benC.
6. 1,2-Dihydroxy-6-methylcyclohexa-3,5-dienecarboxylate => 2,3-Dihydroxytoluene. 1,2-Dihydroxy-6-methylcyclohexa-3,5-dienecarboxylate + NAD+ <=> 2,3-Dihydroxytoluene + NADH + CO2 + H+ (R05314, EC 1.3.1.68). Catalysed by dihydroxycyclohexadiene carboxylate dehydrogenase: LU682_014705.
7. New starting compound: m-Methylbenzoate => 1,6-Dihydroxy-5-methylcyclohexa-2,4-dienecarboxylate. m-Methylbenzoate + NADH + Oxygen + H+ <=> 1,6-Dihydroxy-5-methylcyclohexa-2,4-dienecarboxylate + NAD+ (R05665, EC 1.14.12.-). Catalysed by benzoate/toluate 1,2-dioxygenase subunit alpha: benA; benzoate/toluate 1,2-dioxygenase subunit beta: benB; benzoate/toluate 1,2-dioxygenase reductase component: benC.
8. 1,6-Dihydroxy-5-methylcyclohexa-2,4-dienecarboxylate => 2,3-Dihydroxytoluene. 1,6-Dihydroxy-5-methylcyclohexa-2,4-dienecarboxylate + NAD+ <=> 2,3-Dihydroxytoluene + CO2 + NADH + H+ (R05309, EC 1.3.1.-). Catalysed by dihydroxycyclohexadiene carboxylate dehydrogenase: LU682_014705.

Further reactions:
- 4-Hydroxy-2-oxopentanoate => Pyruvate + Acetaldehyde. Acetaldehyde + Pyruvate <=> 4-Hydroxy-2-oxopentanoate (R00750, EC 4.1.3.39). Catalysed by 4-hydroxy 2-oxovalerate aldolase: LU682_021920.
- 2-Hydroxy-5-methyl-cis,cis-muconate <=> 2-Oxo-5-methyl-cis-muconate (R05389, EC 5.3.2.6). Catalysed by 4-oxalocrotonate tautomerase: LU682_018130.
- Toluate => cis-1,2-Dihydroxy-4-methylcyclohexa-3,5-diene-1-carboxylate. Toluate + Oxygen + NADPH + H+ <=> cis-1,2-Dihydroxy-4-methylcyclohexa-3,5-diene-1-carboxylate + NADP+ (R05291, EC 1.14.12.-). Catalysed by benzoate/toluate 1,2-dioxygenase subunit alpha: benA; benzoate/toluate 1,2-dioxygenase subunit beta: benB; benzoate/toluate 1,2-dioxygenase reductase component: benC.
- cis-1,2-Dihydroxy-4-methylcyclohexa-3,5-diene-1-carboxylate => 4-Methylcatechol. cis-1,2-Dihydroxy-4-methylcyclohexa-3,5-diene-1-carboxylate + NADP+ <=> 4-Methylcatechol + CO2 + NADPH + H+ (R05293, EC 1.3.1.67). Catalysed by dihydroxycyclohexadiene carboxylate dehydrogenase: LU682_014705.

Modules complete in this genome:
- Benzoate degradation, benzoate => catechol / methylbenzoate => methylcatechol (M00551)
